Tetrahydrofolate biosynthesis in Oleiphilus messinensis

Class: Cofactor biosynthesis. Proteins placed by automatic annotation (unreviewed entries).

Sub-pathway: 2-amino-4-hydroxy-6-hydroxymethyl-7,8-dihydropteridine diphosphate from 7,8-dihydroneopterin triphosphate
Step 3 of 4: dihydroneopterin aldolase (EC 4.1.2.25); 7,8-dihydroneopterin epimerase (EC 5.1.99.8). Genes: OLMES_4607 (A0A1Y0IGT9)
  7,8-dihydroneopterin = 6-hydroxymethyl-7,8-dihydropterin + glycolaldehyde [RHEA:10540]
  7,8-dihydroneopterin = 7,8-dihydromonapterin [RHEA:45328]

Sub-pathway: 7,8-dihydrofolate from 2-amino-4-hydroxy-6-hydroxymethyl-7,8-dihydropteridine diphosphate and 4-aminobenzoate
Step 2 of 2: tetrahydrofolate synthase (EC 6.3.2.17); dihydrofolate synthase (EC 6.3.2.12). Genes: OLMES_3271 (A0A1Y0I9V9)
  (6S)-5,6,7,8-tetrahydrofolyl-(gamma-L-Glu)(n) + L-glutamate + ATP = (6S)-5,6,7,8-tetrahydrofolyl-(gamma-L-Glu)(n+1) + ADP + phosphate + H(+) [RHEA:10580]
  7,8-dihydropteroate + L-glutamate + ATP = 7,8-dihydrofolate + ADP + phosphate + H(+) [RHEA:23584]
  (6R)-5,10-methylenetetrahydrofolyl-(gamma-L-Glu)(n) + L-glutamate + ATP = (6R)-5,10-methylenetetrahydrofolyl-(gamma-L-Glu)(n+1) + ADP + phosphate + H(+) [RHEA:51912]
  10-formyltetrahydrofolyl-(gamma-L-Glu)(n) + L-glutamate + ATP = 10-formyltetrahydrofolyl-(gamma-L-Glu)(n+1) + ADP + phosphate + H(+) [RHEA:51904]

Sub-pathway: 5,6,7,8-tetrahydrofolate from 7,8-dihydrofolate
Step 1 of 1: dihydrofolate reductase (EC 1.5.1.3). Genes: OLMES_4151 (A0A1Y0ICB1)
  (6S)-5,6,7,8-tetrahydrofolate + NADP(+) = 7,8-dihydrofolate + NADPH + H(+) [RHEA:15009]

Not placed at a step:
Other members. Genes: OLMES_4602 (A0A1Y0IDI6), OLMES_4606 (A0A1Y0IDK3)
